Calvin cycle in Gellertiella hungarica

Class: Carbohydrate biosynthesis. Proteins placed by automatic annotation (unreviewed entries).

Member: fructose-bisphosphate aldolase (EC 4.1.2.13). Genes: GGR23_000088 (A0A7W6J2J7)
  beta-D-fructose 1,6-bisphosphate = D-glyceraldehyde 3-phosphate + dihydroxyacetone phosphate [RHEA:14729]
